A KEGG organism pathway
Organism: Buttiauxella sp. 3AFRM03 (Prokaryotes > Bacteria > Enterobacteria > Buttiauxella)
Genes are placed on KEGG's reference pathway by orthology. The organism may not use every step.

[Reaction sequence 1]
1) L-Glutamate => L-Glutamyl-tRNA(Glu). tRNA(Glu) + L-Glutamate + ATP <=> L-Glutamyl-tRNA(Glu) + Diphosphate + AMP (R05578, EC 6.1.1.17). Catalysed by glutamyl-tRNA synthetase: D8682_21995.
2) L-Glutamyl-tRNA(Glu) => (S)-4-Amino-5-oxopentanoate. L-Glutamyl-tRNA(Glu) + NADPH + H+ <=> (S)-4-Amino-5-oxopentanoate + tRNA(Glu) + NADP+ (R04109, EC 1.2.1.70). Catalysed by glutamyl-tRNA reductase: D8682_25900.
3) (S)-4-Amino-5-oxopentanoate => 5-Aminolevulinate. 5-Aminolevulinate <=> (S)-4-Amino-5-oxopentanoate (R02272, EC 5.4.3.8). Catalysed by glutamate-1-semialdehyde 2,1-aminomutase: hemL (D8682_11190).
4) 5-Aminolevulinate => Porphobilinogen. 2 5-Aminolevulinate <=> Porphobilinogen + 2 H2O (R00036, EC 4.2.1.24). Catalysed by porphobilinogen synthase: hemB (D8682_14460).
5) Porphobilinogen => Hydroxymethylbilane. 4 Porphobilinogen + H2O <=> Hydroxymethylbilane + 4 Ammonia (R00084, EC 2.5.1.61). Catalysed by hydroxymethylbilane synthase: D8682_14620.
6) Hydroxymethylbilane => Uroporphyrinogen III. Hydroxymethylbilane <=> Uroporphyrinogen III + H2O (R03165, EC 4.2.1.75). Catalysed by uroporphyrinogen-III synthase: D8682_14625.
7) Uroporphyrinogen III => Coproporphyrinogen III. Uroporphyrinogen III <=> Coproporphyrinogen III + 4 CO2 (R03197, EC 4.1.1.37). Catalysed by uroporphyrinogen decarboxylase: D8682_14230.
8) Coproporphyrinogen III => Protoporphyrinogen IX. Coproporphyrinogen III + Oxygen <=> Protoporphyrinogen IX + 2 CO2 + 2 H2O (R03220, EC 1.3.3.3). Catalysed by coproporphyrinogen III oxidase: D8682_21850. Alternatively: Coproporphyrinogen III + 2 S-Adenosyl-L-methionine <=> Protoporphyrinogen IX + 2 CO2 + 2 L-Methionine + 2 5'-Deoxyadenosine (R06895, EC 1.3.98.3). Catalysed by oxygen-independent coproporphyrinogen III oxidase: hemN (D8682_15360).
9) Protoporphyrinogen IX => Protoporphyrin. Protoporphyrinogen IX + 3 Quinone <=> Protoporphyrin + 3 Hydroquinone (R09489, EC 1.3.5.3). Catalysed by menaquinone-dependent protoporphyrinogen oxidase: D8682_14410.
10) Protoporphyrin => Heme. Protoporphyrin + Fe2+ <=> Heme + 2 H+ (R00310, EC 4.98.1.1). Catalysed by protoporphyrin/coproporphyrin ferrochelatase: D8682_10065.

[Reaction sequence 2]
1) Cob(II)yrinate a,c diamide => Adenosyl cobyrinate a,c diamide. 2 ATP + 2 Cob(II)yrinate a,c diamide + [Reduced NADPH---hemoprotein reductase] <=> 2 Triphosphate + 2 Adenosyl cobyrinate a,c diamide + [Oxidized NADPH---hemoprotein reductase] (R12184, EC 2.5.1.17). Catalysed by cob(I)alamin adenosyltransferase: D8682_25810; cob(I)alamin adenosyltransferase: cobO (D8682_03755), cobO (D8682_20755).
2) Adenosyl cobyrinate a,c diamide => Adenosyl cobyrinate hexaamide. Adenosyl cobyrinate a,c diamide + 4 L-Glutamine + 4 ATP + 4 H2O <=> Adenosyl cobyrinate hexaamide + 4 L-Glutamate + 4 Orthophosphate + 4 ADP (R05225, EC 6.3.5.10). Catalysed by adenosylcobyric acid synthase: D8682_20895, D8682_24280.
3) Adenosyl cobyrinate hexaamide => Adenosyl cobinamide. ATP + Adenosyl cobyrinate hexaamide + (R)-1-Aminopropan-2-ol <=> ADP + Orthophosphate + Adenosyl cobinamide (R07302, EC 6.3.1.10). Catalysed by adenosylcobinamide-phosphate synthase: D8682_20830, D8682_24205.
4) Adenosyl cobinamide => Adenosyl cobinamide phosphate. Adenosyl cobinamide + ATP <=> Adenosyl cobinamide phosphate + ADP (R05221, EC 2.7.1.156). Catalysed by adenosylcobinamide kinase / adenosylcobinamide-phosphate guanylyltransferase: D8682_20900, D8682_24285. Alternatively: Adenosyl cobinamide + GTP <=> Adenosyl cobinamide phosphate + GDP (R06558, EC 2.7.1.156). Catalysed by adenosylcobinamide kinase / adenosylcobinamide-phosphate guanylyltransferase: D8682_20900, D8682_24285.
- Alternative to steps 3-4: Adenosyl cobyrinate hexaamide => Adenosyl cobinamide phosphate. Adenosyl cobyrinate hexaamide + D-1-Aminopropan-2-ol O-phosphate + ATP <=> Adenosyl cobinamide phosphate + ADP + Orthophosphate (R06529, EC 6.3.1.10). Catalysed by adenosylcobinamide-phosphate synthase: D8682_20830, D8682_24205.
5) Adenosyl cobinamide phosphate => Adenosine-GDP-cobinamide. Adenosyl cobinamide phosphate + GTP <=> Adenosine-GDP-cobinamide + Diphosphate (R05222, EC 2.7.7.62). Catalysed by adenosylcobinamide kinase / adenosylcobinamide-phosphate guanylyltransferase: D8682_20900, D8682_24285.
6) New starting compound: Dimethylbenzimidazole => N1-(5-Phospho-alpha-D-ribosyl)-5,6-dimethylbenzimidazole. Nicotinate D-ribonucleotide + Dimethylbenzimidazole <=> Nicotinate + N1-(5-Phospho-alpha-D-ribosyl)-5,6-dimethylbenzimidazole + H+ (R04148, EC 2.4.2.21). Catalysed by nicotinate-nucleotide--dimethylbenzimidazole phosphoribosyltransferase: cobT (D8682_20910), cobT (D8682_24295).
7) N1-(5-Phospho-alpha-D-ribosyl)-5,6-dimethylbenzimidazole => alpha-Ribazole. N1-(5-Phospho-alpha-D-ribosyl)-5,6-dimethylbenzimidazole + H2O <=> alpha-Ribazole + Orthophosphate (R04594, EC 3.1.3.73). Catalysed by alpha-ribazole phosphatase: D8682_09225.
8) Adenosine-GDP-cobinamide + alpha-Ribazole => Cobamide coenzyme. Cobamide coenzyme + GMP <=> Adenosine-GDP-cobinamide + alpha-Ribazole (R05223, EC 2.7.8.26). Catalysed by adenosylcobinamide-GDP ribazoletransferase: D8682_20905, D8682_24290.

[Reaction sequence 3]
1) L-Glutamyl-tRNA(Glu) => (S)-4-Amino-5-oxopentanoate. Reaction R04109 (D8682_25900), as in step 2 of reaction sequence 1.
2) (S)-4-Amino-5-oxopentanoate => 5-Aminolevulinate. Reaction R02272 (hemL), as in step 3 of reaction sequence 1.
3) 5-Aminolevulinate => Porphobilinogen. Reaction R00036 (hemB), as in step 4 of reaction sequence 1.
4) Porphobilinogen => Hydroxymethylbilane. Reaction R00084 (D8682_14620), as in step 5 of reaction sequence 1.
5) Hydroxymethylbilane => Uroporphyrinogen III. Reaction R03165 (D8682_14625), as in step 6 of reaction sequence 1.
6) Uroporphyrinogen III => Precorrin 2. 2 S-Adenosyl-L-methionine + Uroporphyrinogen III <=> 2 S-Adenosyl-L-homocysteine + Precorrin 2 (R03194, EC 2.1.1.107). Catalysed by uroporphyrin-III C-methyltransferase / precorrin-2 dehydrogenase / sirohydrochlorin ferrochelatase: cobA (D8682_17165); uroporphyrin-III C-methyltransferase: cobA (D8682_20805); uroporphyrin-III C-methyltransferase: D8682_14630.
7) Precorrin 2 => Sirohydrochlorin. Precorrin 2 + NAD+ <=> Sirohydrochlorin + NADH + H+ (R03947, EC 1.3.1.76). Catalysed by uroporphyrin-III C-methyltransferase / precorrin-2 dehydrogenase / sirohydrochlorin ferrochelatase: cobA.
8) Sirohydrochlorin => Siroheme. Siroheme + 2 H+ <=> Fe2+ + Sirohydrochlorin (R02864, EC 4.99.1.4). Catalysed by uroporphyrin-III C-methyltransferase / precorrin-2 dehydrogenase / sirohydrochlorin ferrochelatase: cobA.

[Reaction sequence 4]
1) Uroporphyrinogen III => Precorrin 2. Reaction R03194 (cobA, D8682_14630), as in step 6 of reaction sequence 3.
2) Precorrin 2 => Sirohydrochlorin. Reaction R03947 (cobA), as in step 7 of reaction sequence 3.
3) Sirohydrochlorin => Cobalt-sirohydrochlorin. Sirohydrochlorin + Cobalt ion <=> Cobalt-sirohydrochlorin + 2 H+ (R05807, EC 4.99.1.3). Catalysed by sirohydrochlorin cobaltochelatase: D8682_20865, D8682_24250.
4) Cobalt-sirohydrochlorin => Cobalt-factor III. Cobalt-sirohydrochlorin + S-Adenosyl-L-methionine <=> Cobalt-factor III + S-Adenosyl-L-homocysteine (R05808, EC 2.1.1.151). Catalysed by precorrin-2/cobalt-factor-2 C20-methyltransferase: D8682_20870, D8682_24255.
5) Cobalt-factor III => Cobalt-precorrin 4. S-Adenosyl-L-methionine + Cobalt-factor III + Reduced acceptor <=> S-Adenosyl-L-homocysteine + Cobalt-precorrin 4 + Acceptor (R11580, EC 2.1.1.272). Catalysed by precorrin-3B C17-methyltransferase / cobalt-factor III methyltransferase: D8682_20860, D8682_24240.
6) Cobalt-precorrin 4 => Cobalt-precorrin 5A. Cobalt-precorrin 4 + S-Adenosyl-L-methionine <=> Cobalt-precorrin 5A + S-Adenosyl-L-homocysteine (R05810, EC 2.1.1.271). Catalysed by precorrin-4/cobalt-precorrin-4 C11-methyltransferase: D8682_20855, D8682_24230.
7) Cobalt-precorrin 5A => Cobalt-precorrin 5B. Cobalt-precorrin 5A + H2O <=> Cobalt-precorrin 5B + Acetaldehyde (R07772, EC 3.7.1.12). Catalysed by cobalt-precorrin 5A hydrolase: cbiG (D8682_24235).
8) Cobalt-precorrin 5B => Cobalt-precorrin 6. Cobalt-precorrin 5B + S-Adenosyl-L-methionine <=> Cobalt-precorrin 6 + S-Adenosyl-L-homocysteine (R07773, EC 2.1.1.195). Catalysed by cobalt-precorrin-5B (C1)-methyltransferase: D8682_20840, D8682_24215.
9) Cobalt-precorrin 6 => Cobalt-dihydro-precorrin 6. Cobalt-precorrin 6 + NADH + H+ <=> Cobalt-dihydro-precorrin 6 + NAD+ (R05812, EC 1.3.1.106). Catalysed by precorrin-6A/cobalt-precorrin-6A reductase: D8682_24245.
10) Cobalt-dihydro-precorrin 6 => Cobalt-precorrin 7. Cobalt-dihydro-precorrin 6 + S-Adenosyl-L-methionine <=> Cobalt-precorrin 7 + S-Adenosyl-L-homocysteine + CO2 (R07774, EC 2.1.1.196). Catalysed by cobalt-precorrin-6B (C15)-methyltransferase: D8682_20850, D8682_24225.
11) Cobalt-precorrin 7 => Cobalt-precorrin 8. Cobalt-precorrin 7 + S-Adenosyl-L-methionine <=> Cobalt-precorrin 8 + S-Adenosyl-L-homocysteine (R07775, EC 2.1.1.289). Catalysed by cobalt-precorrin-7 (C5)-methyltransferase: D8682_20845, D8682_24220.
12) Cobalt-precorrin 8 <=> Cobyrinate (R05814, EC 5.4.99.60). Catalysed by precorrin-8X/cobalt-precorrin-8 methylmutase: D8682_20835, D8682_24210.
13) Cobyrinate => Cob(II)yrinate a,c diamide. Cobyrinate + 2 L-Glutamine + 2 ATP + 2 H2O <=> Cob(II)yrinate a,c diamide + 2 L-Glutamate + 2 ADP + 2 Orthophosphate (R05815, EC 6.3.5.11). Catalysed by cobyrinic acid a,c-diamide synthase: D8682_20825, D8682_24200.

[Reaction sequence 5 (genes listed for only part of it)]
1) Uroporphyrinogen III => Precorrin 2. Reaction R03194 (cobA, D8682_14630), as in step 6 of reaction sequence 3.
2) Precorrin 2 => Precorrin 3A. S-Adenosyl-L-methionine + Precorrin 2 <=> S-Adenosyl-L-homocysteine + Precorrin 3A + H+ (R03948, EC 2.1.1.130). Catalysed by precorrin-2/cobalt-factor-2 C20-methyltransferase: D8682_20870, D8682_24255.
3) Precorrin 3A => Precorrin 3B. Reaction R05217. No gene is listed for this step.
4) Precorrin 3B => Precorrin 4. S-Adenosyl-L-methionine + Precorrin 3B <=> S-Adenosyl-L-homocysteine + Precorrin 4 (R05180, EC 2.1.1.131). Catalysed by precorrin-3B C17-methyltransferase / cobalt-factor III methyltransferase: D8682_20860, D8682_24240.
5) Precorrin 4 => Precorrin 5. S-Adenosyl-L-methionine + Precorrin 4 <=> S-Adenosyl-L-homocysteine + Precorrin 5 (R05181, EC 2.1.1.133). Catalysed by precorrin-4/cobalt-precorrin-4 C11-methyltransferase: D8682_20855, D8682_24230.
6) Precorrin 5 => Precorrin 6X. Reaction R05219. No gene is listed for this step.
7) Precorrin 6X => Precorrin 6Y. Precorrin 6Y + NADP+ <=> Precorrin 6X + NADPH + H+ (R05150, EC 1.3.1.54). Catalysed by precorrin-6A/cobalt-precorrin-6A reductase: D8682_24245.
8) Precorrin 6Y => Precorrin 8X. Reaction R05149. No gene is listed for this step.
9) Precorrin 8X <=> Hydrogenobyrinate (R05177, EC 5.4.99.61). Catalysed by precorrin-8X/cobalt-precorrin-8 methylmutase: D8682_20835, D8682_24210.
10) Hydrogenobyrinate => Hydrogenobyrinate a,c diamide. Hydrogenobyrinate + 2 L-Glutamine + 2 ATP + 2 H2O <=> Hydrogenobyrinate a,c diamide + 2 Orthophosphate + 2 L-Glutamate + 2 ADP (R05224, EC 6.3.5.9). Catalysed by cobyrinic acid a,c-diamide synthase: D8682_20825, D8682_24200.
11) Hydrogenobyrinate a,c diamide => Cob(II)yrinate a,c diamide. Reaction R05227. No gene is listed for this step.

[Further reactions]
- Coproporphyrin III => Fe-coproporphyrin III. Fe-coproporphyrin III + 2 H+ <=> Coproporphyrin III + Fe2+ (R11329, EC 4.99.1.9). Catalysed by protoporphyrin/coproporphyrin ferrochelatase: D8682_10065.
- Cob(I)yrinate a,c diamide => Adenosyl cobyrinate a,c diamide. Cob(I)yrinate a,c diamide + ATP <=> Adenosyl cobyrinate a,c diamide + Triphosphate (R05220, EC 2.5.1.17). Catalysed by cob(I)alamin adenosyltransferase: D8682_25810; cob(I)alamin adenosyltransferase: cobO.
- Uroporphyrinogen I => Coproporphyrinogen I. Uroporphyrinogen I <=> Coproporphyrinogen I + 4 CO2 (R04972, EC 4.1.1.37). Catalysed by uroporphyrinogen decarboxylase: D8682_14230.
- Fe2+ => Fe3+. Oxygen + 4 Fe2+ + 4 H+ <=> 4 Fe3+ + 2 H2O (R00078, EC 1.16.3.1). Catalysed by bacterioferritin: D8682_17355.
- Heme => Heme O. Heme + H2O + trans,trans-Farnesyl diphosphate <=> Heme O + Diphosphate (R07411, EC 2.5.1.141). Catalysed by heme o synthase: D8682_10385.
- Cob(I)alamin => Cobamide coenzyme. ATP + Cob(I)alamin <=> Triphosphate + Cobamide coenzyme (R01492, EC 2.5.1.154, 2.5.1.17). Catalysed by cob(I)alamin adenosyltransferase: D8682_25810; ethanolamine utilization cobalamin adenosyltransferase: eutT (D8682_25600); cob(I)alamin adenosyltransferase: cobO.
- L-Threonine => L-Threonine O-3-phosphate. L-Threonine + ATP <=> L-Threonine O-3-phosphate + ADP (R06531, EC 2.7.1.177). Catalysed by L-threonine kinase: D8682_20820.
- L-Threonine O-3-phosphate => D-1-Aminopropan-2-ol O-phosphate. L-Threonine O-3-phosphate <=> D-1-Aminopropan-2-ol O-phosphate + CO2 (R06530, EC 4.1.1.81). Catalysed by threonine-phosphate decarboxylase: D8682_09220, D8682_20810.
- Cobinamide => Adenosyl cobinamide. ATP + Cobinamide <=> Triphosphate + Adenosyl cobinamide (R07268, EC 2.5.1.17). Catalysed by cob(I)alamin adenosyltransferase: D8682_25810; cob(I)alamin adenosyltransferase: cobO.

[Compounds on the reference map, across all species]
L-Glutamate; Heme; Glycine; L-Threonine; Cobamide coenzyme; 5-Aminolevulinate; Bilirubin; Biliverdin; Cytochrome c; Cob(II)alamin; Siroheme; Cob(I)alamin; Porphobilinogen; Aquacob(III)alamin; Hydroxymethylbilane; Uroporphyrinogen III; Protoporphyrinogen IX; Hemoglobin; Chlorophyllide; Protoporphyrin; Precorrin 2; Uroporphyrin III; 4,5-Dioxopentanoate; Cyanocobalamin; Protochlorophyllide; L-Glutamyl-tRNA(Glu); Transferrin[Fe(II)]2; Dimethylbenzimidazole; Transferrin[Fe(III)]2; (R)-1-Aminopropan-2-ol; Coproporphyrinogen III; Aminoimidazole ribotide; Magnesium protoporphyrin; (S)-4-Amino-5-oxopentanoate; D-1-Aminopropan-2-ol O-phosphate; Magnesium protoporphyrin monomethyl ester; N1-(5-Phospho-alpha-D-ribosyl)-5,6-dimethylbenzimidazole; Chlorophyll a; Chlorophyll b; Uroporphyrinogen I; Uroporphyrin I; Coproporphyrinogen I; Coproporphyrin I; Coproporphyrin III; Precorrin 3A; Cobyrinate; Cobinamide; alpha-Ribazole; Coenzyme F430; Sirohydrochlorin; Apoferritin; Apotransferrin; Oxyhemoglobin; Myoglobin; Cytochrome a; Catalase; Peroxidase; (3Z)-Phycocyanobilin; Bilirubin beta-diglucuronide; L-Urobilinogen; I-Urobilinogen; D-Urobilinogen; L-Urobilin; Urobilin; D-Urobilin; Pheophytin a; Bacteriopheophytin; (3Z)-Phycoerythrobilin; (3Z)-Phytochromobilin; Precorrin 6Y; Precorrin 6X; Hydrogenobyrinate; Precorrin 3B; Precorrin 4; Precorrin 8X; Precorrin 5; Hydrogenobyrinate a,c diamide; Cob(II)yrinate a,c diamide; Cob(I)yrinate a,c diamide; Adenosyl cobyrinate a,c diamide; Adenosyl cobyrinate hexaamide; Adenosyl cobinamide; Adenosyl cobinamide phosphate; Adenosine-GDP-cobinamide; Bacteriochlorophyll a; Bacteriochlorophyll b; Cobalt-sirohydrochlorin; Cobalt-precorrin 4; Cobalt-precorrin 6; Cobalt-dihydro-precorrin 6; Cobalt-precorrin 8; 15,16-Dihydrobiliverdin; 13(1)-Hydroxy-magnesium-protoporphyrin IX 13-monomethyl ester; 13(1)-Oxo-magnesium-protoporphyrin IX 13-monomethyl ester; Divinylprotochlorophyllide; Divinyl chlorophyllide a; Divinylchlorophyll a; Zn-Bacteriochlorophyll a; L-Threonine O-3-phosphate; Fe2+; Fe3+; Heme A; Heme O; Cobalt-precorrin 5A; Cobalt-precorrin 5B; Cobalt-precorrin 7; 7(1)-Hydroxychlorophyllide a; Chlorophyllide b; Cobalt-factor III; Pheophorbide a; Red chlorophyll catabolite; Pyropheophorbide a; Primary fluorescent chlorophyll catabolite; 7(1)-Hydroxychlorophyll a; 3-Vinylbacteriochlorophyllide a; 3-Hydroxyethylbacteriochlorophyllide a; 3-Hydroxyethylchlorophyllide a; Bacteriochlorophyllide a; Bacteriochlorophyllide b; 8-Ethyl-12-methyl-3-vinylbacteriochlorophyllide d; Bacteriochlorophyllide d; Bacteriochlorophyllide c; Bacteriochlorophyll d; Bacteriochlorophyll c; Ferritin; 5-Oxo-delta-bilirubin; Geranylgeranyl bacteriochlorophyllide a; Fe-coproporphyrin III; 8,12-Diethyl-3-vinylbacteriochlorophyllide d; 12-Ethyl-8-propyl-3-vinylbacteriochlorophyllide d; 12-Ethyl-8-isobutyl-3-vinylbacteriochlorophyllide d; 8-Ethyl-12-methylbacteriochlorophyllide d; 8,12-Diethylbacteriochlorophyllide d; 12-Ethyl-8-propylbacteriochlorophyllide d; 12-Ethyl-8-isobutylbacteriochlorophyllide d; Geranylgeranyl bacteriochlorophyllide b; Nickel-sirohydrochlorin; Nickel-sirohydrochlorin a,c-diamide; 15,17(3)-Seco-F430-17(3)-acid; Bacteriochlorophyllide e; Biliverdin-IX-delta; Biliverdin-IX-beta; 5-Hydroxybenzimidazole; 12,18-Didecarboxysiroheme; Dihydro-heme d1; Heme d1; 5-Methoxybenzimidazole; 5-Methoxy-6-methylbenzimidazole

The pathway described above: Porphyrin metabolism - Buttiauxella sp. 3AFRM03
KEGG pathway buf00860
Class: Metabolism > Metabolism of cofactors and vitamins

Porphyrins are a group of chemical compounds with the backbone ring structure consisting of four linked pyrrole units. Metal complexes of porphyrins, as well as those of corrinoids with the one-carbon shorter ring structure, play important biological roles. They include iron-containing heme, magnesium-containing chlorophyll, nickel-containing coenzyme F430 and cobalt-containing cobamide (such as vitamin B12 coenzyme) as shown in this map.

[Modules complete in this genome]
- Heme biosynthesis, plants and bacteria, glutamate => heme (M00121)
- Cobalamin biosynthesis, cobyrinate a,c-diamide => cobalamin (M00122)
- Siroheme biosynthesis, glutamyl-tRNA => siroheme (M00846)

[Related pathways]
- Purine metabolism; Alanine, aspartate and glutamate metabolism; Glycine, serine and threonine metabolism; Riboflavin metabolism
